Lysine biosynthesis in Serratia proteamaculans (strain 568)
Subsystem of Path2Models BMID000000140805, a genome-scale metabolic model of Serratia proteamaculans (strain 568). It holds 16 reactions and 32 genes.
The model assigns no subsystems; reactions are grouped by the KEGG pathway of their KEGG reaction, so a group may be only a fragment of its pathway. Arrows are two-way because the pipeline did not curate directions.

1. ATP:L-aspartate 4-phosphotransferase, EC 2.7.2.4
   ATP + L-aspartate(1-) ⇌ 4-phosphonato-L-aspartic acid(2-) + ADP  (intracellular)
   Genes: Spro_0683 or Spro_4479 or Spro_4785 or MetaCyc_GI55_711_MONOMER or MetaCyc_GI55_4566_MONOMER or MetaCyc_GI55_4885_MONOMER
   KEGG R00480

2. L-Aspartate-4-semialdehyde:NADP+ oxidoreductase (phosphorylating), EC 1.2.1.11
   H(+) + 4-phosphonato-L-aspartic acid(2-) + NADPH ⇌ L-aspartate 4-semialdehyde + NADP(+) + phosphate  (intracellular)
   Genes: Spro_4648 or MetaCyc_GI55_3403_MONOMER or MetaCyc_GI55_4741_MONOMER
   KEGG R02291

3. L-Homoserine:NAD+ oxidoreductase, EC 1.1.1.3
   H(+) + NADH(2-) + L-aspartate 4-semialdehyde ⇌ L-homoserine zwitterion + NAD(+)  (intracellular)
   Genes: Spro_0683 or Spro_4785
   KEGG R01773

4. L-homoserine:NADP+ oxidoreductase, EC 1.1.1.3
   H(+) + L-aspartate 4-semialdehyde + NADPH ⇌ L-homoserine zwitterion + NADP(+)  (intracellular)
   Genes: Spro_0683 or Spro_4785 or MetaCyc_GI55_4885_MONOMER
   KEGG R01775

5. 2,3,4,5-Tetrahydrodipicolinate:NADP+ oxidoreductase, EC 1.3.1.26
   H(+) + NADPH + (S)-2,3-dihydrodipicolinate ⇌ (S)-2,3,4,5-tetrahydrodipicolinate(2-) + NADP(+)  (intracellular)
   Genes: Spro_0712
   KEGG R04199

6. 2,3,4,5-Tetrahydrodipicolinate:NAD+ oxidoreductase, EC 1.3.1.26
   H(+) + NADH(2-) + (S)-2,3-dihydrodipicolinate ⇌ (S)-2,3,4,5-tetrahydrodipicolinate(2-) + NAD(+)  (intracellular)
   Genes: Spro_0712
   KEGG R04198

7. Succinyl-CoA:2,3,4,5-tetrahydropyridine-2,6-dicarboxylate N-succinyltransferase, EC 2.3.1.117
   H2O + (S)-2,3,4,5-tetrahydrodipicolinate(2-) + succinyl-CoA(5-) ⇌ CoA + L-2-succinylamino-6-oxoheptanedioate(3-)  (intracellular)
   Genes: Spro_3793
   KEGG R04365

8. N-Succinyl-L-2,6-diaminoheptanedioate:2-oxoglutarate amino-transferase, EC 2.6.1.17
   L-2-succinylamino-6-oxoheptanedioate(3-) + L-glutamate ⇌ N-(3-carboxylatopropionyl)-LL-2,6-diaminopimelate(2-) + 2-oxoglutarate  (intracellular)
   Genes: Spro_4582 or MetaCyc_GI55_4675_MONOMER
   KEGG R04475

9. N-Succinyl-LL-2,6-diaminoheptanedioate amidohydrolase, EC 3.5.1.18
   succinate(2-) + (2S,6S)-2,6-diaminopimelic acid dizwitterion ⇌ N-(3-carboxylatopropionyl)-LL-2,6-diaminopimelate(2-) + H2O  (intracellular)
   Genes: Spro_3501 or MetaCyc_GI55_3576_MONOMER
   KEGG R02734

10. R04336, EC 3.5.99.-
   H(+) + H2O + (S)-2,3,4,5-tetrahydrodipicolinate(2-) ⇌ (S)-2-amino-6-oxopimelate  (intracellular)
   KEGG R04336

11. L-aspartate-4-semialdehyde hydro-lyase [adding pyruvate and cyclizing; (2S,4S)-4-hydroxy-2,3,4,5-tetrahydrodipicolinate-forming], EC 4.3.3.-, 4.3.3.7
   pyruvate + L-aspartate 4-semialdehyde ⇌ H(+) + H2O + (4S)-4-hydroxy-2,3,4,5-tetrahydro-(2S)-dipicolinate  (intracellular)
   Genes: Spro_0707 or Spro_1838 or Spro_2222 or Spro_3509 or MetaCyc_GI55_735_MONOMER or MetaCyc_GI55_1889_MONOMER or MetaCyc_GI55_2281_MONOMER or MetaCyc_GI55_3584_MONOMER
   KEGG R10147

12. UDP-N-acetylmuramoyl-L-alanyl-D-glutamyl-meso-2,6-diaminoheptanedioate:D-alanyl-D-alanine ligase(ADP-forming), EC 6.3.2.10, 6.3.2.15
   H(+) + UDP-N-acetylmuramoyl-L-alanyl-D-glutamyl-6-carboxy-L-lysyl-D-alanyl-D-alanine + ADP + phosphate ⇌ UDP-N-acetylmuramoyl-L-alanyl-D-gamma-glutamyl-meso-2,6-diaminoheptanedioate(4-) + ATP + D-alanyl-D-alanine  (intracellular)
   Genes: Spro_0757 or MetaCyc_GI55_785_MONOMER
   KEGG R04617

13. UDP-N-acetylmuramoyl-L-alanyl-D-glutamate:(L)-meso-2,6-diaminoheptanedioate gamma-ligase (ADP-forming), EC 6.3.2.13
   H(+) + UDP-N-acetylmuramoyl-L-alanyl-D-gamma-glutamyl-meso-2,6-diaminoheptanedioate(4-) + ADP + phosphate ⇌ ATP + meso-2,6-diaminopimelic acid dizwitterion + UDP-N-acetylmuramoyl-L-alanyl-D-glutamate(4-)  (intracellular)
   Genes: Spro_0756 or MetaCyc_GI55_784_MONOMER
   KEGG R02788

14. LL-2,6-Diaminoheptanedioate 2-epimerase, EC 5.1.1.7
   (2S,6S)-2,6-diaminopimelic acid dizwitterion ⇌ meso-2,6-diaminopimelic acid dizwitterion  (intracellular)
   Genes: Spro_0182 or MetaCyc_GI55_188_MONOMER
   KEGG R02735

15. meso-2,6-diaminoheptanedioate carboxy-lyase (L-lysine-forming), EC 4.1.1.20
   H(+) + meso-2,6-diaminopimelic acid dizwitterion ⇌ CO(2) + L-lysinium(1+)  (intracellular)
   Genes: Spro_3836 or MetaCyc_GI55_3919_MONOMER
   KEGG R00451

16. 2-Hydroxybutane-1,2,4-tricarboxylate hydro-lyase, EC 4.2.1.114, 4.2.1.36, 4.2.1.79
   H2O + but-1-ene-1,2,4-tricarboxylate ⇌ (2R)-homocitrate  (intracellular)
   Genes: Spro_2654
   KEGG R03444